Organism: Vanilla planifolia
Source: MapMan bin assignment (PLAZA 5.0)

Genes assigned to this bin (3):
- HPP92_018217
- HPP92_027972
- HPP92_027973

MapMan bin: Photosynthesis > photophosphorylation > cytochrome b6/f complex > assembly > CCS cytochrome f/c6 maturation system (system II) > assembly factor (Ccs5/CcdA)
Identifier: 1.1.2.9.2.3
Parent bin: Photosynthesis > photophosphorylation > cytochrome b6/f complex > assembly > CCS cytochrome f/c6 maturation system (system II)
